One subsystem of EMBL GEMs Deinococcus radiodurans R1, a genome-scale metabolic model of Deinococcus radiodurans R1: 5 reactions and 1 gene.
The model file names no subsystems; reactions are grouped by the subsystem or pathway that their identifiers have in BiGG, VMH, KEGG or MetaCyc, so a group may be only a fragment of its pathway.

- Dodecanoate (n-C12:0) + 3 H+ + Malonyl-CoA + 2 NADPH => CO2 + CoA + H2O + 2 NADP+ + Tetradecanoate (n-C14:0) in the cytosol. Fatty acid synthase  n C140 (EC 2.3.1.85), encoded by NP_295814.1.
- ATP + 7 CoA + 6 FAD + 6 H2O + 6 NAD+ + Tetradecanoate (n-C14:0) => 7 Acetyl-CoA + AMP + 6 FADH2 + 6 H+ + 6 NADH + Diphosphate in the cytosol. Fatty acid oxidation (tetradecanoate), no gene assigned.
- H2O + Phosphatidylethanolamine (dihexadecanoyl, n-C16:0) => 2-Acyl-sn-glycero-3-phosphoethanolamine (n-C16:0) + H+ + Hexadecanoate (n-C16:0) in the cytosol. PLIPA1E160 (EC 3.1.1.32), no gene assigned.
- ATP + 8 CoA + 7 FAD + 7 H2O + Hexadecanoate (n-C16:0) + 7 NAD+ => 8 Acetyl-CoA + AMP + 7 FADH2 + 7 H+ + 7 NADH + Diphosphate in the cytosol. Fatty acid oxidation (n-C16:0), no gene assigned.
- H2O + Phosphatidylethanolamine (dioctadecanoyl, n-C18:0) => 2-Acyl-sn-glycero-3-phosphoethanolamine (n-C18:0) + H+ + Octadecanoate (n-C18:0) in the cytosol. PLIPA1E180 (EC 3.1.1.32), no gene assigned.

Subsystem: Fatty Acid Metabolism